# Cell wall organisation > cutin and suberin > cuticular lipid formation > monoacylglyceryl ester monomer biosynthesis > cutin sn-glycerol-3-phosphate acyltransferase

Organism: Tripterygium wilfordii
Source: MapMan bin assignment (PLAZA 5.0)

Genes assigned to this bin (2):
- TWI14G1272
- TWI74G0956

Identifier: 21.9.1.5.1
Parent bin: Cell wall organisation > cutin and suberin > cuticular lipid formation > monoacylglyceryl ester monomer biosynthesis
